Thiamine diphosphate biosynthesis in Propionibacterium freudenreichii subsp. shermanii CIRM-BIA1

Class: Cofactor biosynthesis. Proteins placed by automatic annotation (unreviewed entries).

Sub-pathway: 4-amino-2-methyl-5-diphosphomethylpyrimidine from 5-amino-1-(5-phospho-D-ribosyl)imidazole
Step 2 of 3: hydroxymethylpyrimidine kinase (EC 2.7.1.49); phosphooxymethylpyrimidine kinase (EC 2.7.4.7). Genes: thiD1 (PFREUD_03360, D7GIE5)
  4-amino-5-hydroxymethyl-2-methylpyrimidine + ATP = 4-amino-2-methyl-5-(phosphooxymethyl)pyrimidine + ADP + H(+) [RHEA:23096]
  4-amino-2-methyl-5-(phosphooxymethyl)pyrimidine + ATP = 4-amino-2-methyl-5-(diphosphooxymethyl)pyrimidine + ADP [RHEA:19893]

Sub-pathway: 4-methyl-5-(2-phosphoethyl)-thiazole from 5-(2-hydroxyethyl)-4-methylthiazole
Step 1 of 1: hydroxyethylthiazole kinase (EC 2.7.1.50). Genes: thiM (PFREUD_03380, D7GIE7)
  5-(2-hydroxyethyl)-4-methylthiazole + ATP = 4-methyl-5-(2-phosphooxyethyl)-thiazole + ADP + H(+) [RHEA:24212]

Sub-pathway: thiamine phosphate from 4-amino-2-methyl-5-diphosphomethylpyrimidine and 4-methyl-5-(2-phosphoethyl)-thiazole
Step 1 of 1: thiamine phosphate synthase (EC 2.5.1.3). Genes: thiE1 (PFREUD_03370, D7GIE6)
  2-[(2R,5Z)-2-carboxy-4-methylthiazol-5(2H)-ylidene]ethyl phosphate + 4-amino-2-methyl-5-(diphosphooxymethyl)pyrimidine + 2 H(+) = thiamine phosphate + CO2 + diphosphate [RHEA:47844]
  2-(2-carboxy-4-methylthiazol-5-yl)ethyl phosphate + 4-amino-2-methyl-5-(diphosphooxymethyl)pyrimidine + 2 H(+) = thiamine phosphate + CO2 + diphosphate [RHEA:47848]
  4-methyl-5-(2-phosphooxyethyl)-thiazole + 4-amino-2-methyl-5-(diphosphooxymethyl)pyrimidine + H(+) = thiamine phosphate + diphosphate [RHEA:22328]
Step 1 of 1: thiamine phosphate synthase (EC 2.5.1.3). Genes: thiE2 (PFREUD_16580, D7GF47)
  2-(2-carboxy-4-methylthiazol-5-yl)ethyl phosphate + 4-amino-2-methyl-5-(diphosphooxymethyl)pyrimidine + 2 H(+) = thiamine phosphate + CO2 + diphosphate [RHEA:47848]
  2-[(2R,5Z)-2-carboxy-4-methylthiazol-5(2H)-ylidene]ethyl phosphate + 4-amino-2-methyl-5-(diphosphooxymethyl)pyrimidine + 2 H(+) = thiamine phosphate + CO2 + diphosphate [RHEA:47844]
  4-methyl-5-(2-phosphooxyethyl)-thiazole + 4-amino-2-methyl-5-(diphosphooxymethyl)pyrimidine + H(+) = thiamine phosphate + diphosphate [RHEA:22328]

Sub-pathway: thiamine diphosphate from thiamine phosphate
Step 1 of 1: thiamine-phosphate kinase (EC 2.7.4.16). Genes: thiL (PFREUD_13220, D7GE79)
  thiamine phosphate + ATP = thiamine diphosphate + ADP [RHEA:15913]

Not placed at a step:
Member: pyridoxal kinase (EC 2.7.1.35). Genes: thiD2 (PFREUD_08080, D7GCS4)
  pyridoxal + ATP = pyridoxal 5'-phosphate + ADP + H(+) [RHEA:10224]
Member: phosphomethylpyrimidine synthase (EC 4.1.99.17). Genes: thiC (PFREUD_20900, D7GGC1)
  5-amino-1-(5-phospho-beta-D-ribosyl)imidazole + S-adenosyl-L-methionine = 4-amino-2-methyl-5-(phosphooxymethyl)pyrimidine + CO + 5'-deoxyadenosine + formate + L-methionine + 3 H(+) [RHEA:24840]
Member: thiazole synthase (EC 2.8.1.10). Genes: thiG (PFREUD_16550, D7GF44)
  [ThiS sulfur-carrier protein]-C-terminal-Gly-aminoethanethioate + 2-iminoacetate + 1-deoxy-D-xylulose 5-phosphate = [ThiS sulfur-carrier protein]-C-terminal Gly-Gly + 2-[(2R,5Z)-2-carboxy-4-methylthiazol-5(2H)-ylidene]ethyl phosphate + 2 H2O + H(+) [RHEA:26297]
